Pathway: Galactose metabolism - Nostoc carneum
KEGG pathway ncw00052
Organism: Nostoc carneum (Prokaryotes > Bacteria > Cyanobacteriota > Nostoc)
The steps and any description are KEGG's general ones. This genome's genes are matched to them by orthology.
Only part of this genome's gene assignments is listed here.
Class: Metabolism > Carbohydrate metabolism

## Reactions
  alpha-D-Galactose => alpha-D-Galactose 1-phosphate. ATP + alpha-D-Galactose <=> ADP + alpha-D-Galactose 1-phosphate (R01092, EC 2.7.1.6). Catalysed by galactokinase: NIES2107_21290.
  alpha-D-Glucose <=> alpha-D-Glucose 6-phosphate. ATP + alpha-D-Glucose <=> ADP + alpha-D-Glucose 6-phosphate (R01786, EC 2.7.1.2). Catalysed by glucokinase: NIES2107_51700.

## Modules complete in this genome
  UDP-Gal biosynthesis, Gal => UDP-Gal (M00554)
